MapMan bin: DNA damage response > base excision repair (BER) > DNA ligase (LIG1)
Species: Brassica rapa
Database: MapMan bin assignment (PLAZA 5.0)
Identifier: 14.5.5
Parent bin: DNA damage response > base excision repair (BER)

Genes assigned to this bin (2):
- BraA09t41940Z
- BraA06t23726Z
